L-alanine degradation via dehydrogenase pathway in Paenibacillus protaetiae

Class: Amino-acid degradation. Proteins placed by automatic annotation (unreviewed entries).

Sub-pathway: NH(3) and pyruvate from L-alanine
Step 1 of 1: alanine dehydrogenase (EC 1.4.1.1). Genes: ald (ET464_18210, A0A4P6F1L9)
  L-alanine + NAD(+) + H2O = pyruvate + NH4(+) + NADH + H(+) [RHEA:18405]
